MapMan bin: RNA biosynthesis > RNA polymerase II-dependent transcription > transcription co-activation > MEDIATOR complex > tail module > component MED2/MED29/MED32
Species: Ananas comosus
Database: MapMan bin assignment (PLAZA 5.0)
Identifier: 15.3.4.4.3.1
Parent bin: RNA biosynthesis > RNA polymerase II-dependent transcription > transcription co-activation > MEDIATOR complex > tail module

Genes assigned to this bin (2):
- Aco003934
- Aco010343
